Pathway: D-Amino acid metabolism - Marinomonas sp. MWYL1
KEGG pathway mmw00470
Organism: Marinomonas sp. MWYL1 (Prokaryotes > Bacteria > other Gammaproteobacteria > Marinomonas)
The steps and any description are KEGG's general ones. This genome's genes are matched to them by orthology.
Class: Metabolism > Metabolism of other amino acids

Hydroxyproline degradation, trans-4-hydroxy-L-proline => 2-oxoglutarate (module M00948, complete in this genome)
Step 1: Hydroxyproline <=> cis-4-Hydroxy-D-proline (R03296, EC 5.1.1.8). Catalysed by 4-hydroxyproline epimerase: Mmwyl1_0052.
Step 2: cis-4-Hydroxy-D-proline => 1-Pyrroline-4-hydroxy-2-carboxylate. cis-4-Hydroxy-D-proline + Acceptor <=> 1-Pyrroline-4-hydroxy-2-carboxylate + Reduced acceptor (R11428, EC 1.5.99.-). Catalysed by D-hydroxyproline dehydrogenase: Mmwyl1_0203.
Step 3: 1-Pyrroline-4-hydroxy-2-carboxylate => 2,5-Dioxopentanoate. 1-Pyrroline-4-hydroxy-2-carboxylate + H2O <=> 2,5-Dioxopentanoate + Ammonia (R02280, EC 3.5.4.22). Catalysed by 1-pyrroline-4-hydroxy-2-carboxylate deaminase: Mmwyl1_0053.
Step 4: 2,5-Dioxopentanoate => 2-Oxoglutarate. 2,5-Dioxopentanoate + NADP+ + H2O <=> 2-Oxoglutarate + NADPH + H+ (R00264, EC 1.2.1.26). Catalysed by 2,5-dioxopentanoate dehydrogenase: Mmwyl1_0864, Mmwyl1_2289, Mmwyl1_4104.

Further reactions
  L-Alanine <=> D-Alanine (R00401, EC 5.1.1.1). Catalysed by alanine racemase: Mmwyl1_3629.
  D-Alanine => D-Alanyl-D-alanine. ATP + 2 D-Alanine <=> ADP + Orthophosphate + D-Alanyl-D-alanine (R01150, EC 6.3.2.4). Catalysed by D-alanine-D-alanine ligase: Mmwyl1_2612.
  L-Aspartate <=> D-Aspartate (R00491, EC 5.1.1.13). Catalysed by aspartate racemase: Mmwyl1_3685.
  D-Glutamine => D-Glutamate. D-Glutamine + H2O <=> D-Glutamate + Ammonia (R01579, EC 3.5.1.2). Catalysed by glutaminase: Mmwyl1_3795.
  D-Glutamate => UDP-N-acetylmuramoyl-L-alanyl-D-glutamate. ATP + UDP-N-acetylmuramoyl-L-alanine + D-Glutamate <=> ADP + Orthophosphate + UDP-N-acetylmuramoyl-L-alanyl-D-glutamate (R02783, EC 6.3.2.9). Catalysed by UDP-N-acetylmuramoylalanine--D-glutamate ligase: Mmwyl1_2616.
  L-Glutamate <=> D-Glutamate (R00260, EC 5.1.1.3). Catalysed by glutamate racemase: Mmwyl1_2156.
  D-Serine <=> Pyruvate. D-Serine <=> Pyruvate + Ammonia (R00221, EC 4.3.1.18). Catalysed by D-serine dehydratase: Mmwyl1_3826.
  D-Phenylalanine => Phenylpyruvate. D-Phenylalanine + H2O + Quinone <=> Phenylpyruvate + Ammonia + Hydroquinone (R01374, EC 1.4.5.1). Catalysed by D-amino-acid dehydrogenase: Mmwyl1_3630.
  LL-2,6-Diaminoheptanedioate <=> meso-2,6-Diaminoheptanedioate (R02735, EC 5.1.1.7). Catalysed by diaminopimelate epimerase: Mmwyl1_0680, Mmwyl1_3587.
  meso-2,6-Diaminoheptanedioate => L-Lysine. meso-2,6-Diaminoheptanedioate <=> L-Lysine + CO2 (R00451, EC 4.1.1.20). Catalysed by diaminopimelate decarboxylase: Mmwyl1_2002, Mmwyl1_3588.

Compounds on the reference map, across all species
Pyruvate; L-Glutamate; 2-Oxoglutarate; Oxaloacetate; Glycine; L-Alanine; L-Lysine; L-Aspartate; L-Arginine; L-Glutamine; L-Serine; L-Methionine; L-Ornithine; L-Phenylalanine; Acetaldehyde; L-Cysteine; D-Alanine; Putrescine; L-Histidine; L-Proline; Phenylpyruvate; L-Threonine; D-Glutamate; D-Aspartate; 5-Aminopentanoate; 2,5-Dioxopentanoate; D-Ornithine; N-Acetyl-L-glutamate; LL-2,6-Diaminoheptanedioate; meso-2,6-Diaminoheptanedioate; UDP-N-acetylmuramoyl-L-alanyl-D-glutamate; D-Lysine; D-Serine; D-Proline; D-Arginine; D-Cysteine; D-Glutamine; D-Threonine; D-Methionine; D-Alanyl-D-alanine; 5-Amino-2-oxopentanoic acid; Hydroxyproline; 4-Methylthio-2-oxobutanoic acid; Bacitracin; Cadaverine; D-Lombricine; 5-Oxo-D-proline; D-Phenylalanine; N-Phospho-D-lombricine; 6-Amino-2-oxohexanoate; 2-Amino-4-oxopentanoic acid; cis-4-Hydroxy-D-proline; 1-Pyrroline-2-carboxylate; 5-Guanidino-2-oxopentanoate; 5-D-Glutamyl-D-glutamyl-peptide; (2R,4S)-2,4-Diaminopentanoate; O-D-Alanyl-poly(ribitol phosphate); 1-Pyrroline-4-hydroxy-2-carboxylate; D-Alanyl-alanyl-poly(glycerolphosphate); (2R,5S)-2,5-Diaminohexanoate; N-Acetyl-D-phenylalanine; 2-Amino-5-oxohexanoate; Linatine; 2-Oxo-4-hydroxy-5-aminovalerate; Pyrrole-2-carboxylate; D-Histidine; Staphylopine; (2S)-2-Amino-4-{[(1R)-1-carboxy-2-(1H-imidazol-4-yl)ethyl]amino}butanoate; N-Acetyl-D-glutamate

Modules complete in this genome
  Hydroxyproline degradation, trans-4-hydroxy-L-proline => 2-oxoglutarate (M00948)

Related pathways
  Glycolysis / Gluconeogenesis; Citrate cycle (TCA cycle); Alanine, aspartate and glutamate metabolism; Glycine, serine and threonine metabolism; Cysteine and methionine metabolism; Lysine biosynthesis; Lysine degradation; Arginine and proline metabolism; Histidine metabolism; Phenylalanine metabolism; Peptidoglycan biosynthesis; Pyruvate metabolism
